Protein lipoylation via endogenous pathway in Roseococcus suduntuyensis

Class: Protein modification. Proteins placed by automatic annotation (unreviewed entries).

Sub-pathway: protein N(6)-(lipoyl)lysine from octanoyl-[acyl-carrier-protein]
Step 1 of 2: lipoyl(octanoyl) transferase (EC 2.3.1.181). Genes: lipB (GGQ83_002931, A0A840AD09)
  octanoyl-[ACP] + L-lysyl-[protein] = N(6)-octanoyl-L-lysyl-[protein] + holo-[ACP] + H(+) [RHEA:17665]
Step 2 of 2: lipoyl synthase (EC 2.8.1.8). Genes: lipA (GGQ83_002418, A0A840AFU8)
  [[Fe-S] cluster scaffold protein carrying a second [4Fe-4S](2+) cluster] + N(6)-octanoyl-L-lysyl-[protein] + 2 oxidized [2Fe-2S]-[ferredoxin] + 2 S-adenosyl-L-methionine + 4 H(+) = [[Fe-S] cluster scaffold protein] + N(6)-[(R)-dihydrolipoyl]-L-lysyl-[protein] + 4 Fe(3+) + 2 hydrogen sulfide + 2 5'-deoxyadenosine + 2 L-methionine + 2 reduced [2Fe-2S]-[ferredoxin] [RHEA:16585]
